# Protein homeostasis > proteolysis > metallopeptidase activities > FtsH endopeptidase activities > FtsH plastidial protease complexes > component FtsH7/9

Organism: Spirodela polyrhiza
Source: MapMan bin assignment (PLAZA 5.0)

Genes assigned to this bin (1):
- Spipo23G0005700

Identifier: 19.4.5.8.2.2
Parent bin: Protein homeostasis > proteolysis > metallopeptidase activities > FtsH endopeptidase activities > FtsH plastidial protease complexes
